One subsystem of 16bestgem Ectocarpus fasciculatus MALE, a genome-scale metabolic model of Ectocarpus fasciculatus: 4 reactions and 13 genes.

1. RXN-20519
   2-arachidonoyl-sn-glycero-3-phospho-D-myo-inositol 4,5-bisphosphate + H2O -> 2-arachidonoylglycerol + D-myo-inositol (1,4,5)-trisphosphate + H+  (cytosol)
   Genes: (E_fasciculatus_M_contig111_1527_1 and E_fasciculatus_M_contig111_1528_1) or (E_fasciculatus_M_contig133_2931_1) or (E_fasciculatus_M_contig19_5798_1) or (E_fasciculatus_M_contig111_1527_1) or (E_fasciculatus_M_contig111_1528_1)

2. RXN-20523
   a 1-acyl-2-arachidonoyl-sn-glycero-3-phospho-D-myo-inositol 4,5-bisphosphate + H2O -> an 1-acyl-2-arachidonoyl-sn-glycerol + D-myo-inositol (1,4,5)-trisphosphate + H+  (cytosol)
   Genes: (E_fasciculatus_M_contig111_1527_1 and E_fasciculatus_M_contig111_1528_1) or (E_fasciculatus_M_contig19_5798_1) or (E_fasciculatus_M_contig133_2931_1) or (E_fasciculatus_M_contig111_1527_1) or (E_fasciculatus_M_contig111_1528_1)

3. RXN-20534
   a 1-acyl-2-arachidonoyl-phosphatidylcholine + H2O -> an 1-acyl-2-arachidonoyl-sn-glycerol + phosphocholine + H+  (cytosol)
   Genes: E_fasciculatus_M_contig23_7762_1

4. RXN-20535
   a 1-acyl-2-arachidonoyl-sn-glycerol 3-phosphate + H2O -> an 1-acyl-2-arachidonoyl-sn-glycerol + phosphate  (cytosol)
   Genes: (E_fasciculatus_M_contig93_18754_1) or (E_fasciculatus_M_contig123_2295_1 and E_fasciculatus_M_contig43_13030_1) or (E_fasciculatus_M_contig351_11325_1) or (E_fasciculatus_M_contig59_15219_1 and E_fasciculatus_M_contig59_15220_1) or (E_fasciculatus_M_contig230_7797_1) or (E_fasciculatus_M_contig3_9846_1) or (E_fasciculatus_M_contig43_13030_1) or (E_fasciculatus_M_contig123_2295_1)

Subsystem: 2-arachidonoylglycerol biosynthesis